EMBL GEMs Micromonospora cremea DSM 45599: Xylan Metabolism
Organism: Micromonospora cremea DSM 45599
6 reactions and 3 genes.
The model file names no subsystems; reactions are grouped by the subsystem or pathway that their identifiers have in BiGG, VMH, KEGG or MetaCyc, so a group may be only a fragment of its pathway.

1. Alpha-glucuronidase, de-branching xylan
   H2O + Xylan (4 backbone units, 1 glcur side chain) <=> D-Glucuronate + Xylotetraose  (cytosol)

2. Exo-xylosidase
   3 H2O + Xylotetraose <=> 4 D-Xylose  (cytosol)
   Genes: WP_084757426.1

3. Exo-xylosidase
   2 H2O + Xylotriose <=> 3 D-Xylose  (cytosol)
   Genes: WP_084757426.1

4. Exo-xylosidase
   H2O + Xylobiose <=> 2 D-Xylose  (cytosol)
   Genes: WP_084757426.1

5. Xylanase (endo-acting) (extracellular)
   H2O + Xylan (12 backbone units, 3 glcur side chain) => Xylan (4 backbone units, 1 glcur side chain) + Xylan (8 backbone units, 2 glcur side chain)  (extracellular space)
   Genes: WP_074311451.1 or WP_084756951.1

6. Xylanase (endo-acting) (extracellular)
   H2O + Xylan (8 backbone units, 2 glcur side chain) => 2 Xylan (4 backbone units, 1 glcur side chain)  (extracellular space)
   Genes: WP_074311451.1 or WP_084756951.1